One subsystem of AGORA2 Bacteroides caccae ERR1022396, a genome-scale metabolic model of Bacteroides caccae ERR1022396, version 2.01: 110 reactions and 13 genes.

- 10-methyl-trans-undec-2-enoyl-ACP + H+ + NADH -> 10-methyl-undecanoyl-ACP + NAD+ in the cytosol. 10-methyl-trans-undec-2-enoyl-ACPNAD+ oxidoreductase (A-specific) (EC 1.3.1.9), encoded by ERR1022396.contigs.RAST.CDS.4195.
- 10-methyl-undecanoyl-ACP + H+ + Malonyl-[acyl-carrier protein] -> 12-methyl-3-oxo-tridecanoyl-ACP + acyl carrier protein + CO2 in the cytosol. 10-methyl-undecanoyl-ACPmalonyl-[acyl-carrier-protein] C-acyltransferase (decarboxylating) (EC 2.3.1.41), encoded by ERR1022396.contigs.RAST.CDS.3157 and (ERR1022396.contigs.RAST.CDS.3931 or ERR1022396.contigs.RAST.CDS.2075).
- 12-methyl-3-oxo-tridecanoyl-ACP + H+ + NADPH <-> 12-methyl-3-hydroxy-tridecanoyl-ACP + NADP+ in the cytosol. 12-methyl-3-oxo-tridecanoyl-ACPNADP+ oxidoreductase (EC 1.1.1.100), encoded by ERR1022396.contigs.RAST.CDS.3425 or ERR1022396.contigs.RAST.CDS.3513 or ERR1022396.contigs.RAST.CDS.1856 or ERR1022396.contigs.RAST.CDS.2205.
- acyl carrier protein + CO2 + H2O + Myristoyl-ACP (n-C14:0ACP) + 2 NADP+ -> Dodecanoyl-ACP (n-C12:0ACP) + 3 H+ + Malonyl-[acyl-carrier protein] + 2 NADPH in the cytosol. Fatty-acyl-ACP synthase (n-C14:0ACP), reversed, no gene assigned.
- Dodecanoyl-ACP (n-C12:0ACP) + H+ + Malonyl-[acyl-carrier protein] -> 3-Oxotetradecanoyl-[acyl-carrier protein] + acyl carrier protein + CO2 in the cytosol. 3-oxoacyl-[acyl-carrier-protein] synthase (n-C14:0) (EC 2.3.1.41), encoded by (ERR1022396.contigs.RAST.CDS.3931 or ERR1022396.contigs.RAST.CDS.2075) and ERR1022396.contigs.RAST.CDS.3157.
- 3-Oxotetradecanoyl-[acyl-carrier protein] + H+ + NADPH <-> (R)-3-Hydroxytetradecanoyl-[acyl-carrier protein] + NADP+ in the cytosol. 3-oxoacyl-[acyl-carrier-protein] reductase (n-C14:0) (EC 1.1.1.100), encoded by ERR1022396.contigs.RAST.CDS.2205 or ERR1022396.contigs.RAST.CDS.1856 or ERR1022396.contigs.RAST.CDS.3513 or ERR1022396.contigs.RAST.CDS.3425.
- (R)-3-Hydroxytetradecanoyl-[acyl-carrier protein] -> H2O + trans-Tetradec-2-enoyl-[acyl-carrier protein] in the cytosol. 3-hydroxyacyl-[acyl-carrier-protein] dehydratase (n-C14:0) (EC 4.2.1.59), no gene assigned.
- H+ + NADH + trans-Tetradec-2-enoyl-[acyl-carrier protein] -> Myristoyl-ACP (n-C14:0ACP) + NAD+ in the cytosol. enoyl-[acyl-carrier-protein] reductase (NADH) (n-C14:0) (EC 1.3.1.9), encoded by ERR1022396.contigs.RAST.CDS.4195.
- H+ + Malonyl-[acyl-carrier protein] + Myristoyl-ACP (n-C14:0ACP) -> 3-Oxohexadecanoyl-[acyl-carrier protein] + acyl carrier protein + CO2 in the cytosol. 3-oxoacyl-[acyl-carrier-protein] synthase (n-C16:0) (EC 2.3.1.41), encoded by (ERR1022396.contigs.RAST.CDS.2075 or ERR1022396.contigs.RAST.CDS.3931) and ERR1022396.contigs.RAST.CDS.3157.
- 3-Oxohexadecanoyl-[acyl-carrier protein] + H+ + NADPH <-> R-3-hydroxypalmitoyl-[acyl-carrier protein] + NADP+ in the cytosol. 3-oxoacyl-[acyl-carrier-protein] reductase (n-C16:0) (EC 1.1.1.100), encoded by ERR1022396.contigs.RAST.CDS.2205 or ERR1022396.contigs.RAST.CDS.3425 or ERR1022396.contigs.RAST.CDS.3513 or ERR1022396.contigs.RAST.CDS.1856.
- R-3-hydroxypalmitoyl-[acyl-carrier protein] -> H2O + trans-Hexadec-2-enoyl-[acyl-carrier protein] in the cytosol. 3-hydroxyacyl-[acyl-carrier-protein] dehydratase (n-C16:0) (EC 4.2.1.59), no gene assigned.
- H+ + NADH + trans-Hexadec-2-enoyl-[acyl-carrier protein] -> NAD+ + Palmitoyl-ACP (n-C16:0ACP) in the cytosol. enoyl-[acyl-carrier-protein] reductase (NADH) (n-C16:0) (EC 1.3.1.9), encoded by ERR1022396.contigs.RAST.CDS.4195.
- H+ + Malonyl-[acyl-carrier protein] + Palmitoyl-ACP (n-C16:0ACP) -> 3-Oxooctadecanoyl-[acyl-carrier protein] + acyl carrier protein + CO2 in the cytosol. 3-oxoacyl-[acyl-carrier-protein] synthase (n-C18:0) (EC 2.3.1.41), encoded by (ERR1022396.contigs.RAST.CDS.3931 or ERR1022396.contigs.RAST.CDS.2075) and ERR1022396.contigs.RAST.CDS.3157.
- 3-Oxooctadecanoyl-[acyl-carrier protein] + H+ + NADPH <-> (R)-3-Hydroxyoctadecanoyl-[acyl-carrier protein] + NADP+ in the cytosol. 3-oxoacyl-[acyl-carrier-protein] reductase (n-C18:0) (EC 1.1.1.100), encoded by ERR1022396.contigs.RAST.CDS.3425 or ERR1022396.contigs.RAST.CDS.1856 or ERR1022396.contigs.RAST.CDS.3513 or ERR1022396.contigs.RAST.CDS.2205.
- (R)-3-Hydroxyoctadecanoyl-[acyl-carrier protein] -> H2O + trans-octadec-2-enoyl-[acyl-carrier protein] in the cytosol. 3-hydroxyacyl-[acyl-carrier-protein] dehydratase (n-C18:0) (EC 4.2.1.59), no gene assigned.
- H+ + NADH + trans-octadec-2-enoyl-[acyl-carrier protein] -> NAD+ + Octadecanoyl-ACP (n-C18:0ACP) in the cytosol. enoyl-[acyl-carrier-protein] reductase (NADH) (n-C18:0) (EC 1.3.1.9), encoded by ERR1022396.contigs.RAST.CDS.4195.
- H+ + Malonyl-[acyl-carrier protein] + Octanoyl-ACP (n-C8:0ACP) -> 3-Oxodecanoyl-[acyl-carrier protein] + acyl carrier protein + CO2 in the cytosol. 3-oxoacyl-[acyl-carrier-protein] synthase (n-C10:0) (EC 2.3.1.41), encoded by (ERR1022396.contigs.RAST.CDS.2075 or ERR1022396.contigs.RAST.CDS.3931) and ERR1022396.contigs.RAST.CDS.3157.
- 3-Oxodecanoyl-[acyl-carrier protein] + H+ + NADPH <-> (R)-3-Hydroxydecanoyl-[acyl-carrier protein] + NADP+ in the cytosol. 3-oxoacyl-[acyl-carrier-protein] reductase (n-C10:0) (EC 1.1.1.100), encoded by ERR1022396.contigs.RAST.CDS.2205 or ERR1022396.contigs.RAST.CDS.3425 or ERR1022396.contigs.RAST.CDS.1856 or ERR1022396.contigs.RAST.CDS.3513.
- (R)-3-Hydroxydecanoyl-[acyl-carrier protein] -> H2O + trans-Dec-2-enoyl-[acyl-carrier protein] in the cytosol. 3-hydroxyacyl-[acyl-carrier-protein] dehydratase (n-C10:0) (EC 4.2.1.59), no gene assigned.
- H+ + NADH + trans-Dec-2-enoyl-[acyl-carrier protein] -> Decanoyl-ACP (n-C10:0ACP) + NAD+ in the cytosol. enoyl-[acyl-carrier-protein] reductase (NADH) (n-C10:0) (EC 1.3.1.9), encoded by ERR1022396.contigs.RAST.CDS.4195.
- Decanoyl-ACP (n-C10:0ACP) + H+ + Malonyl-[acyl-carrier protein] -> 3-Oxododecanoyl-[acyl-carrier protein] + acyl carrier protein + CO2 in the cytosol. 3-oxoacyl-[acyl-carrier-protein] synthase (n-C12:0) (EC 2.3.1.41), encoded by (ERR1022396.contigs.RAST.CDS.3931 or ERR1022396.contigs.RAST.CDS.2075) and ERR1022396.contigs.RAST.CDS.3157.
- 3-Oxododecanoyl-[acyl-carrier protein] + H+ + NADPH <-> (R)-3-Hydroxydodecanoyl-[acyl-carrier protein] + NADP+ in the cytosol. 3-oxoacyl-[acyl-carrier-protein] reductase (n-C12:0) (EC 1.1.1.100), encoded by ERR1022396.contigs.RAST.CDS.3425 or ERR1022396.contigs.RAST.CDS.3513 or ERR1022396.contigs.RAST.CDS.1856 or ERR1022396.contigs.RAST.CDS.2205.
- (R)-3-Hydroxydodecanoyl-[acyl-carrier protein] -> H2O + trans-Dodec-2-enoyl-[acyl-carrier protein] in the cytosol. 3-hydroxyacyl-[acyl-carrier-protein] dehydratase (n-C12:0) (EC 4.2.1.59), no gene assigned.
- H+ + NADH + trans-Dodec-2-enoyl-[acyl-carrier protein] -> Dodecanoyl-ACP (n-C12:0ACP) + NAD+ in the cytosol. enoyl-[acyl-carrier-protein] reductase (NADH) (n-C12:0) (EC 1.3.1.9), encoded by ERR1022396.contigs.RAST.CDS.4195.
- 10-methyl-dodecanoyl-ACP + H+ + Malonyl-[acyl-carrier protein] -> 12-methyl-3-oxo-tetra-decanoyl-ACP + acyl carrier protein + CO2 in the cytosol. 10-methyl-dodecanoyl-ACPmalonyl-[acyl-carrier-protein] C-acyltransferase (decarboxylating) (EC 2.3.1.41), encoded by (ERR1022396.contigs.RAST.CDS.3931 or ERR1022396.contigs.RAST.CDS.2075) and ERR1022396.contigs.RAST.CDS.3157.
- 12-methyl-3-oxo-tetra-decanoyl-ACP + H+ + NADPH <-> 12-methyl-3-hydroxy-tetra-decanoyl-ACP + NADP+ in the cytosol. 12-methyl-3-oxo-tetra-decanoyl-ACPNADP+ oxidoreductase (EC 1.1.1.100), encoded by ERR1022396.contigs.RAST.CDS.2205 or ERR1022396.contigs.RAST.CDS.3425 or ERR1022396.contigs.RAST.CDS.3513 or ERR1022396.contigs.RAST.CDS.1856.
- 12-methyl-3-hydroxy-tetra-decanoyl-ACP -> 12-methyl-trans-tetra-dec-2-enoyl-ACP + H2O in the cytosol. 12-methyl-3-hydroxy-tetra-decanoyl-ACP hydro-lyase (EC 4.2.1.59), no gene assigned.
- 12-methyl-trans-tetra-dec-2-enoyl-ACP + H+ + NADH -> 12-methyl-tetra-decanoyl-ACP + NAD+ in the cytosol. 12-methyl-trans-tetra-dec-2-enoyl-ACPNAD+ oxidoreductase (A-specific) (EC 1.3.1.9), encoded by ERR1022396.contigs.RAST.CDS.4195.
- 12-methyl-tetra-decanoyl-ACP + H+ + Malonyl-[acyl-carrier protein] -> 14-methyl-3-oxo-hexa-decanoyl-ACP + acyl carrier protein + CO2 in the cytosol. 12-methyl-tetra-decanoyl-ACPmalonyl-[acyl-carrier-protein] C-acyltransferase (decarboxylating) (EC 2.3.1.41), encoded by (ERR1022396.contigs.RAST.CDS.3931 or ERR1022396.contigs.RAST.CDS.2075) and ERR1022396.contigs.RAST.CDS.3157.
- 14-methyl-3-oxo-hexa-decanoyl-ACP + H+ + NADPH <-> 14-methyl-3-hydroxy-hexa-decanoyl-ACP + NADP+ in the cytosol. 14-methyl-3-oxo-hexa-decanoyl-ACPNADP+ oxidoreductase (EC 1.1.1.100), encoded by ERR1022396.contigs.RAST.CDS.3425 or ERR1022396.contigs.RAST.CDS.1856 or ERR1022396.contigs.RAST.CDS.3513 or ERR1022396.contigs.RAST.CDS.2205.
- 14-methyl-3-hydroxy-hexa-decanoyl-ACP -> 14-methyl-trans-hexa-dec-2-enoyl-ACP + H2O in the cytosol. 14-methyl-3-hydroxy-hexa-decanoyl-ACP hydro-lyase (EC 4.2.1.59), no gene assigned.
- 14-methyl-trans-hexa-dec-2-enoyl-ACP + H+ + NADH -> 14-methyl-hexa-decanoyl-ACP + NAD+ in the cytosol. 14-methyl-trans-hexa-dec-2-enoyl-ACPNAD+ oxidoreductase (A-specific) (EC 1.3.1.9), encoded by ERR1022396.contigs.RAST.CDS.4195.
- 11-methyl-dodecanoyl-ACP + H+ + Malonyl-[acyl-carrier protein] -> 13-methyl-3-oxo-tetra-decanoyl-ACP + acyl carrier protein + CO2 in the cytosol. 11-methyl-dodecanoyl-ACPmalonyl-[acyl-carrier-protein] C-acyltransferase (decarboxylating) (EC 2.3.1.41), encoded by (ERR1022396.contigs.RAST.CDS.3931 or ERR1022396.contigs.RAST.CDS.2075) and ERR1022396.contigs.RAST.CDS.3157.
- 13-methyl-3-oxo-tetra-decanoyl-ACP + H+ + NADPH <-> 13-methyl-3-hydroxy-tetra-decanoyl-ACP + NADP+ in the cytosol. 13-methyl-3-oxo-tetra-decanoyl-ACPNADP+ oxidoreductase (EC 1.1.1.100), encoded by ERR1022396.contigs.RAST.CDS.2205 or ERR1022396.contigs.RAST.CDS.3425 or ERR1022396.contigs.RAST.CDS.1856 or ERR1022396.contigs.RAST.CDS.3513.
- 13-methyl-3-hydroxy-tetra-decanoyl-ACP -> 13-methyl-trans-tetra-dec-2-enoyl-ACP + H2O in the cytosol. 13-methyl-3-hydroxy-tetra-decanoyl-ACP hydro-lyase (EC 4.2.1.59), no gene assigned.
- 13-methyl-trans-tetra-dec-2-enoyl-ACP + H+ + NADH -> 13-methyl-tetra-decanoyl-ACP + NAD+ in the cytosol. 13-methyl-trans-tetra-dec-2-enoyl-ACPNAD+ oxidoreductase (A-specific) (EC 1.3.1.9), encoded by ERR1022396.contigs.RAST.CDS.4195.
- 13-methyl-tetra-decanoyl-ACP + H+ + Malonyl-[acyl-carrier protein] -> 15-methyl-3-oxo-hexa-decanoyl-ACP + acyl carrier protein + CO2 in the cytosol. 13-methyl-tetra-decanoyl-ACPmalonyl-[acyl-carrier-protein] C-acyltransferase (decarboxylating) (EC 2.3.1.41), encoded by ERR1022396.contigs.RAST.CDS.3157 and (ERR1022396.contigs.RAST.CDS.2075 or ERR1022396.contigs.RAST.CDS.3931).
- 15-methyl-3-oxo-hexa-decanoyl-ACP + H+ + NADPH <-> 15-methyl-3-hydroxy-hexa-decanoyl-ACP + NADP+ in the cytosol. 15-methyl-3-oxo-hexa-decanoyl-ACPNADP+ oxidoreductase (EC 1.1.1.100), encoded by ERR1022396.contigs.RAST.CDS.2205 or ERR1022396.contigs.RAST.CDS.3425 or ERR1022396.contigs.RAST.CDS.3513 or ERR1022396.contigs.RAST.CDS.1856.
- 15-methyl-3-hydroxy-hexa-decanoyl-ACP -> 15-methyl-trans-hexa-dec-2-enoyl-ACP + H2O in the cytosol. 15-methyl-3-hydroxy-hexa-decanoyl-ACP hydro-lyase (EC 4.2.1.59), no gene assigned.
- 15-methyl-trans-hexa-dec-2-enoyl-ACP + H+ + NADH -> 15-methyl-hexa-decanoyl-ACP + NAD+ in the cytosol. 15-methyl-trans-hexa-dec-2-enoyl-ACPNAD+ oxidoreductase (A-specific) (EC 1.3.1.9), encoded by ERR1022396.contigs.RAST.CDS.4195.
- 12-methyl-tridecanoyl-ACP + H+ + Malonyl-[acyl-carrier protein] -> 14-methyl-3-oxo-pentadecanoyl-ACP + acyl carrier protein + CO2 in the cytosol. 12-methyl-tridecanoyl-ACPmalonyl-[acyl-carrier-protein] C-acyltransferase (decarboxylating) (EC 2.3.1.41), encoded by (ERR1022396.contigs.RAST.CDS.2075 or ERR1022396.contigs.RAST.CDS.3931) and ERR1022396.contigs.RAST.CDS.3157.
- 14-methyl-3-oxo-pentadecanoyl-ACP + H+ + NADPH <-> 14-methyl-3-hydroxy-pentadecanoyl-ACP + NADP+ in the cytosol. 14-methyl-3-oxo-pentadecanoyl-ACPNADP+ oxidoreductase (EC 1.1.1.100), encoded by ERR1022396.contigs.RAST.CDS.2205 or ERR1022396.contigs.RAST.CDS.3425 or ERR1022396.contigs.RAST.CDS.3513 or ERR1022396.contigs.RAST.CDS.1856.
- 2-methylpropionyl-ACP,isobutyryl-ACP + H+ + Malonyl-[acyl-carrier protein] -> 4-methyl-3-oxo-pentanoyl-ACP + acyl carrier protein + CO2 in the cytosol. 2-methylpropionyl-ACPmalonyl-[acyl-carrier-protein] C-acyltransferase (decarboxylating) (EC 2.3.1.41), encoded by ERR1022396.contigs.RAST.CDS.3157 and (ERR1022396.contigs.RAST.CDS.2075 or ERR1022396.contigs.RAST.CDS.3931).
- 4-methyl-3-oxo-pentanoyl-ACP + H+ + NADPH <-> 4-methyl-3-hydroxy-pentanoyl-ACP + NADP+ in the cytosol. 4-methyl-3-oxo-pentanoyl-ACPNADP+ oxidoreductase (EC 1.1.1.100), encoded by ERR1022396.contigs.RAST.CDS.3425 or ERR1022396.contigs.RAST.CDS.3513 or ERR1022396.contigs.RAST.CDS.1856 or ERR1022396.contigs.RAST.CDS.2205.
- 3-methylbutanoyl-ACP,isovaleryl-ACP + H+ + Malonyl-[acyl-carrier protein] -> 5-methyl-3-oxo-hexanoyl-ACP + acyl carrier protein + CO2 in the cytosol. 3-methylbutanoyl-ACPmalonyl-[acyl-carrier-protein] C-acyltransferase (decarboxylating) (EC 2.3.1.41), encoded by ERR1022396.contigs.RAST.CDS.3157 and (ERR1022396.contigs.RAST.CDS.3931 or ERR1022396.contigs.RAST.CDS.2075).
- 5-methyl-3-oxo-hexanoyl-ACP + H+ + NADPH <-> 5-methyl-3-hydroxy-hexanoyl-ACP + NADP+ in the cytosol. 5-methyl-3-oxo-hexanoyl-ACPNADP+ oxidoreductase (EC 1.1.1.100), encoded by ERR1022396.contigs.RAST.CDS.2205 or ERR1022396.contigs.RAST.CDS.1856 or ERR1022396.contigs.RAST.CDS.3513 or ERR1022396.contigs.RAST.CDS.3425.
- 5-methyl-3-hydroxy-hexanoyl-ACP -> 5-methyl-trans-hex-2-enoyl-ACP + H2O in the cytosol. 5-methyl-3-hydroxy-hexanoyl-ACP hydro-lyase (EC 4.2.1.59), no gene assigned.
- 5-methyl-trans-hex-2-enoyl-ACP + H+ + NADH -> 5-methyl-hexanoyl-ACP + NAD+ in the cytosol. 5-methyl-trans-hex-2-enoyl-ACPNAD+ oxidoreductase (A-specific) (EC 1.3.1.9), encoded by ERR1022396.contigs.RAST.CDS.4195.
- 5-methyl-hexanoyl-ACP + H+ + Malonyl-[acyl-carrier protein] -> 7-methyl-3-oxo-octanoyl-ACP + acyl carrier protein + CO2 in the cytosol. 5-methyl-hexanoyl-ACPmalonyl-[acyl-carrier-protein] C-acyltransferase (decarboxylating) (EC 2.3.1.41), encoded by ERR1022396.contigs.RAST.CDS.3157 and (ERR1022396.contigs.RAST.CDS.3931 or ERR1022396.contigs.RAST.CDS.2075).
- 7-methyl-3-oxo-octanoyl-ACP + H+ + NADPH <-> 7-methyl-3-hydroxy-octanoyl-ACP + NADP+ in the cytosol. 7-methyl-3-oxo-octanoyl-ACPNADP+ oxidoreductase (EC 1.1.1.100), encoded by ERR1022396.contigs.RAST.CDS.2205 or ERR1022396.contigs.RAST.CDS.3425 or ERR1022396.contigs.RAST.CDS.1856 or ERR1022396.contigs.RAST.CDS.3513.
- 7-methyl-3-hydroxy-octanoyl-ACP -> 7-methyl-trans-oct-2-enoyl-ACP + H2O in the cytosol. 7-methyl-3-hydroxy-octanoyl-ACP hydro-lyase (EC 4.2.1.59), no gene assigned.
- 7-methyl-trans-oct-2-enoyl-ACP + H+ + NADH -> 7-methyl-octanoyl-ACP + NAD+ in the cytosol. 7-methyl-trans-oct-2-enoyl-ACPNAD+ oxidoreductase (A-specific) (EC 1.3.1.9), encoded by ERR1022396.contigs.RAST.CDS.4195.
- 7-methyl-octanoyl-ACP + H+ + Malonyl-[acyl-carrier protein] -> 9-methyl-3-oxo-decanoyl-ACP + acyl carrier protein + CO2 in the cytosol. 7-methyl-octanoyl-ACPmalonyl-[acyl-carrier-protein] C-acyltransferase (decarboxylating) (EC 2.3.1.41), encoded by ERR1022396.contigs.RAST.CDS.3157 and (ERR1022396.contigs.RAST.CDS.3931 or ERR1022396.contigs.RAST.CDS.2075).
- 9-methyl-3-oxo-decanoyl-ACP + H+ + NADPH <-> 9-methyl-3-hydroxy-decanoyl-ACP + NADP+ in the cytosol. 9-methyl-3-oxo-decanoyl-ACPNADP+ oxidoreductase (EC 1.1.1.100), encoded by ERR1022396.contigs.RAST.CDS.2205 or ERR1022396.contigs.RAST.CDS.3425 or ERR1022396.contigs.RAST.CDS.3513 or ERR1022396.contigs.RAST.CDS.1856.
- 9-methyl-3-hydroxy-decanoyl-ACP -> 9-methyl-trans-dec-2-enoyl-ACP + H2O in the cytosol. 9-methyl-3-hydroxy-decanoyl-ACP hydro-lyase (EC 4.2.1.59), no gene assigned.
- 9-methyl-trans-dec-2-enoyl-ACP + H+ + NADH -> 9-methyl-decanoyl-ACP + NAD+ in the cytosol. 9-methyl-trans-dec-2-enoyl-ACPNAD+ oxidoreductase (A-specific) (EC 1.3.1.9), encoded by ERR1022396.contigs.RAST.CDS.4195.
- 9-methyl-decanoyl-ACP + H+ + Malonyl-[acyl-carrier protein] -> 11-methyl-3-oxo-dodecanoyl-ACP + acyl carrier protein + CO2 in the cytosol. 9-methyl-decanoyl-ACPmalonyl-[acyl-carrier-protein] C-acyltransferase (decarboxylating) (EC 2.3.1.41), encoded by (ERR1022396.contigs.RAST.CDS.2075 or ERR1022396.contigs.RAST.CDS.3931) and ERR1022396.contigs.RAST.CDS.3157.
- 11-methyl-3-oxo-dodecanoyl-ACP + H+ + NADPH <-> 11-methyl-3-hydroxy-dodecanoyl-ACP + NADP+ in the cytosol. 11-methyl-3-oxo-dodecanoyl-ACPNADP+ oxidoreductase (EC 1.1.1.100), encoded by ERR1022396.contigs.RAST.CDS.2205 or ERR1022396.contigs.RAST.CDS.1856 or ERR1022396.contigs.RAST.CDS.3513 or ERR1022396.contigs.RAST.CDS.3425.
- 11-methyl-3-hydroxy-dodecanoyl-ACP -> 11-methyl-trans-dodec-2-enoyl-ACP + H2O in the cytosol. 11-methyl-3-hydroxy-dodecanoyl-ACP hydro-lyase (EC 4.2.1.59), no gene assigned.
- 11-methyl-trans-dodec-2-enoyl-ACP + H+ + NADH -> 11-methyl-dodecanoyl-ACP + NAD+ in the cytosol. 11-methyl-trans-dodec-2-enoyl-ACPNAD+ oxidoreductase (A-specific) (EC 1.3.1.9), encoded by ERR1022396.contigs.RAST.CDS.4195.
- 2-methylbutanoyl-ACP,2-methylbutyryl-ACP + H+ + Malonyl-[acyl-carrier protein] -> 4-methyl-3-oxo-hexanoyl-ACP + acyl carrier protein + CO2 in the cytosol. 4-methyl-3-oxo-hexanoyl-ACPmalonyl-[acyl-carrier-protein] C-acyltransferase (decarboxylating) (EC 2.3.1.41), encoded by (ERR1022396.contigs.RAST.CDS.2075 or ERR1022396.contigs.RAST.CDS.3931) and ERR1022396.contigs.RAST.CDS.3157.
- 4-methyl-3-oxo-hexanoyl-ACP + H+ + NADPH <-> 4-methyl-3-hydroxy-hexanoyl-ACP + NADP+ in the cytosol. 4-methyl-3-oxo-hexanoyl-ACPNADP+ oxidoreductase (EC 1.1.1.100), encoded by ERR1022396.contigs.RAST.CDS.2205 or ERR1022396.contigs.RAST.CDS.1856 or ERR1022396.contigs.RAST.CDS.3513 or ERR1022396.contigs.RAST.CDS.3425.
- 4-methyl-3-hydroxy-hexanoyl-ACP -> 4-methyl-trans-hex-2-enoyl-ACP + H2O in the cytosol. 4-methyl-3-hydroxy-hexanoyl-ACP hydro-lyase (EC 4.2.1.59), no gene assigned.
- 4-methyl-trans-hex-2-enoyl-ACP + H+ + NADH -> 4-methyl-hexanoyl-ACP + NAD+ in the cytosol. 4-methyl-trans-hex-2-enoyl-ACPNAD+ oxidoreductase (A-specific) (EC 1.3.1.9), encoded by ERR1022396.contigs.RAST.CDS.4195.
- 4-methyl-hexanoyl-ACP + H+ + Malonyl-[acyl-carrier protein] -> 6-methyl-3-oxo-octanoyl-ACP + acyl carrier protein + CO2 in the cytosol. 4-methyl-hexanoyl-ACPmalonyl-[acyl-carrier-protein] C-acyltransferase (decarboxylating) (EC 2.3.1.41), encoded by (ERR1022396.contigs.RAST.CDS.2075 or ERR1022396.contigs.RAST.CDS.3931) and ERR1022396.contigs.RAST.CDS.3157.
- 6-methyl-3-oxo-octanoyl-ACP + H+ + NADPH <-> 6-methyl-3-hydroxy-octanoyl-ACP + NADP+ in the cytosol. 6-methyl-3-oxo-octanoyl-ACPNADP+ oxidoreductase (EC 1.1.1.100), encoded by ERR1022396.contigs.RAST.CDS.3425 or ERR1022396.contigs.RAST.CDS.3513 or ERR1022396.contigs.RAST.CDS.1856 or ERR1022396.contigs.RAST.CDS.2205.
- 6-methyl-3-hydroxy-octanoyl-ACP -> 6-methyl-trans-oct-2-enoyl-ACP + H2O in the cytosol. 6-methyl-3-hydroxy-octanoyl-ACP hydro-lyase (EC 4.2.1.59), no gene assigned.
- 6-methyl-trans-oct-2-enoyl-ACP + H+ + NADH -> 6-methyl-octanoyl-ACP + NAD+ in the cytosol. 6-methyl-trans-oct-2-enoyl-ACPNAD+ oxidoreductase (A-specific) (EC 1.3.1.9), encoded by ERR1022396.contigs.RAST.CDS.4195.
- 6-methyl-octanoyl-ACP + H+ + Malonyl-[acyl-carrier protein] -> 8-methyl-3-oxo-decanoyl-ACP + acyl carrier protein + CO2 in the cytosol. 6-methyl-octanoyl-ACPmalonyl-[acyl-carrier-protein] C-acyltransferase (decarboxylating) (EC 2.3.1.41), encoded by ERR1022396.contigs.RAST.CDS.3157 and (ERR1022396.contigs.RAST.CDS.2075 or ERR1022396.contigs.RAST.CDS.3931).
- 8-methyl-3-oxo-decanoyl-ACP + H+ + NADPH <-> 8-methyl-3-hydroxy-decanoyl-ACP + NADP+ in the cytosol. 8-methyl-3-oxo-decanoyl-ACPNADP+ oxidoreductase (EC 1.1.1.100), encoded by ERR1022396.contigs.RAST.CDS.2205 or ERR1022396.contigs.RAST.CDS.3425 or ERR1022396.contigs.RAST.CDS.3513 or ERR1022396.contigs.RAST.CDS.1856.
- 8-methyl-3-hydroxy-decanoyl-ACP -> 8-methyl-trans-dec-2-enoyl-ACP + H2O in the cytosol. 8-methyl-3-hydroxy-decanoyl-ACP hydro-lyase (EC 4.2.1.59), no gene assigned.
- 8-methyl-trans-dec-2-enoyl-ACP + H+ + NADH -> 8-methyl-decanoyl-ACP + NAD+ in the cytosol. 8-methyl-trans-dec-2-enoyl-ACPNAD+ oxidoreductase (A-specific) (EC 1.3.1.9), encoded by ERR1022396.contigs.RAST.CDS.4195.
- 8-methyl-decanoyl-ACP + H+ + Malonyl-[acyl-carrier protein] -> 10-methyl-3-oxo-dodecanoyl-ACP + acyl carrier protein + CO2 in the cytosol. 8-methyl-decanoyl-ACPmalonyl-[acyl-carrier-protein] C-acyltransferase (decarboxylating) (EC 2.3.1.41), encoded by (ERR1022396.contigs.RAST.CDS.3931 or ERR1022396.contigs.RAST.CDS.2075) and ERR1022396.contigs.RAST.CDS.3157.
- 10-methyl-3-oxo-dodecanoyl-ACP + H+ + NADPH <-> 10-methyl-3-hydroxy-dodecanoyl-ACP + NADP+ in the cytosol. 10-methyl-3-oxo-dodecanoyl-ACPNADP+ oxidoreductase (EC 1.1.1.100), encoded by ERR1022396.contigs.RAST.CDS.3425 or ERR1022396.contigs.RAST.CDS.3513 or ERR1022396.contigs.RAST.CDS.1856 or ERR1022396.contigs.RAST.CDS.2205.
- 10-methyl-3-hydroxy-dodecanoyl-ACP -> 10-methyl-trans-dodec-2-enoyl-ACP + H2O in the cytosol. 10-methyl-3-hydroxy-dodecanoyl-ACP hydro-lyase (EC 4.2.1.59), no gene assigned.
- 10-methyl-trans-dodec-2-enoyl-ACP + H+ + NADH -> 10-methyl-dodecanoyl-ACP + NAD+ in the cytosol. 10-methyl-trans-dodec-2-enoyl-ACPNAD+ oxidoreductase (A-specific) (EC 1.3.1.9), encoded by ERR1022396.contigs.RAST.CDS.4195.
- 4-methyl-pentanoyl-ACP + H+ + Malonyl-[acyl-carrier protein] -> 6-methyl-3-oxo-heptanoyl-ACP + acyl carrier protein + CO2 in the cytosol. 4-methyl-pentanoyl-ACPmalonyl-[acyl-carrier-protein] C-acyltransferase (decarboxylating) (EC 2.3.1.41), encoded by (ERR1022396.contigs.RAST.CDS.2075 or ERR1022396.contigs.RAST.CDS.3931) and ERR1022396.contigs.RAST.CDS.3157.
- 6-methyl-3-oxo-heptanoyl-ACP + H+ + NADPH <-> 6-methyl-3-hydroxy-heptanoyl-ACP + NADP+ in the cytosol. 6-methyl-3-oxo-heptanoyl-ACPNADP+ oxidoreductase (EC 1.1.1.100), encoded by ERR1022396.contigs.RAST.CDS.3425 or ERR1022396.contigs.RAST.CDS.3513 or ERR1022396.contigs.RAST.CDS.1856 or ERR1022396.contigs.RAST.CDS.2205.
- Butyryl-ACP (n-C4:0ACP) + H+ + Malonyl-[acyl-carrier protein] -> 3-Oxohexanoyl-[acyl-carrier protein] + acyl carrier protein + CO2 in the cytosol. 3-oxoacyl-[acyl-carrier-protein] synthase (n-C6:0) (EC 2.3.1.41), encoded by (ERR1022396.contigs.RAST.CDS.2075 or ERR1022396.contigs.RAST.CDS.3931) and ERR1022396.contigs.RAST.CDS.3157.
- 3-Oxohexanoyl-[acyl-carrier protein] + H+ + NADPH <-> (R)-3-Hydroxyhexanoyl-[acyl-carrier protein] + NADP+ in the cytosol. 3-oxoacyl-[acyl-carrier-protein] reductase (n-C6:0) (EC 1.1.1.100), encoded by ERR1022396.contigs.RAST.CDS.2205 or ERR1022396.contigs.RAST.CDS.3425 or ERR1022396.contigs.RAST.CDS.1856 or ERR1022396.contigs.RAST.CDS.3513.
- (R)-3-Hydroxyhexanoyl-[acyl-carrier protein] -> H2O + trans-Hex-2-enoyl-[acyl-carrier protein] in the cytosol. 3-hydroxyacyl-[acyl-carrier-protein] dehydratase (n-C6:0) (EC 4.2.1.59), no gene assigned.
- H+ + NADH + trans-Hex-2-enoyl-[acyl-carrier protein] -> Hexanoyl-ACP (n-C6:0ACP) + NAD+ in the cytosol. enoyl-[acyl-carrier-protein] reductase (NADH) (n-C6:0) (EC 1.3.1.9), encoded by ERR1022396.contigs.RAST.CDS.4195.
- H+ + Hexanoyl-ACP (n-C6:0ACP) + Malonyl-[acyl-carrier protein] -> 3-Oxooctanoyl-[acyl-carrier protein] + acyl carrier protein + CO2 in the cytosol. 3-oxoacyl-[acyl-carrier-protein] synthase (n-C8:0) (EC 2.3.1.41), encoded by ERR1022396.contigs.RAST.CDS.3157 and (ERR1022396.contigs.RAST.CDS.2075 or ERR1022396.contigs.RAST.CDS.3931).
- 3-Oxooctanoyl-[acyl-carrier protein] + H+ + NADPH <-> (R)-3-Hydroxyoctanoyl-[acyl-carrier protein] + NADP+ in the cytosol. 3-oxoacyl-[acyl-carrier-protein] reductase (n-C8:0) (EC 1.1.1.100), encoded by ERR1022396.contigs.RAST.CDS.3425 or ERR1022396.contigs.RAST.CDS.1856 or ERR1022396.contigs.RAST.CDS.3513 or ERR1022396.contigs.RAST.CDS.2205.
- (R)-3-Hydroxyoctanoyl-[acyl-carrier protein] -> H2O + trans-Oct-2-enoyl-[acyl-carrier protein] in the cytosol. 3-hydroxyacyl-[acyl-carrier-protein] dehydratase (n-C8:0) (EC 4.2.1.59), no gene assigned.
- H+ + NADH + trans-Oct-2-enoyl-[acyl-carrier protein] -> NAD+ + Octanoyl-ACP (n-C8:0ACP) in the cytosol. enoyl-[acyl-carrier-protein] reductase (NADH) (n-C8:0) (EC 1.3.1.9), encoded by ERR1022396.contigs.RAST.CDS.4195.
- 6-methyl-heptanoyl-ACP + H+ + Malonyl-[acyl-carrier protein] -> 8-methyl-3-oxo-nonanoyl-ACP + acyl carrier protein + CO2 in the cytosol. 6-methyl-heptanoyl-ACPmalonyl-[acyl-carrier-protein] C-acyltransferase (decarboxylating) (EC 2.3.1.41), encoded by (ERR1022396.contigs.RAST.CDS.2075 or ERR1022396.contigs.RAST.CDS.3931) and ERR1022396.contigs.RAST.CDS.3157.
- 8-methyl-3-oxo-nonanoyl-ACP + H+ + NADPH <-> 8-methyl-3-hydroxy-nonanoyl-ACP + NADP+ in the cytosol. 8-methyl-3-oxo-nonanoyl-ACPNADP+ oxidoreductase (EC 1.1.1.100), encoded by ERR1022396.contigs.RAST.CDS.1856 or ERR1022396.contigs.RAST.CDS.3513 or ERR1022396.contigs.RAST.CDS.3425 or ERR1022396.contigs.RAST.CDS.2205.
- 8-methyl-nonanoyl-ACP + H+ + Malonyl-[acyl-carrier protein] -> 10-methyl-3-oxo-undecanoyl-ACP + acyl carrier protein + CO2 in the cytosol. 8-methyl-nonanoyl-ACPmalonyl-[acyl-carrier-protein] C-acyltransferase (decarboxylating) (EC 2.3.1.41), encoded by ERR1022396.contigs.RAST.CDS.3157 and (ERR1022396.contigs.RAST.CDS.2075 or ERR1022396.contigs.RAST.CDS.3931).
- 10-methyl-3-oxo-undecanoyl-ACP + H+ + NADPH <-> 10-methyl-3-hydroxy-undecanoyl-ACP + NADP+ in the cytosol. 10-methyl-3-oxo-undecanoyl-ACPNADP+ oxidoreductase (EC 1.1.1.100), encoded by ERR1022396.contigs.RAST.CDS.2205 or ERR1022396.contigs.RAST.CDS.3425 or ERR1022396.contigs.RAST.CDS.1856 or ERR1022396.contigs.RAST.CDS.3513.
- Acetyl-ACP + H+ + Malonyl-[acyl-carrier protein] -> acyl carrier protein + Acetoacetyl-ACP + CO2 in the cytosol. beta-ketoacyl-ACP synthase (EC 2.3.1.41), encoded by (ERR1022396.contigs.RAST.CDS.2075 or ERR1022396.contigs.RAST.CDS.3931) and ERR1022396.contigs.RAST.CDS.3157.
- Acetoacetyl-ACP + H+ + NADPH <-> (3R)-3-Hydroxyacyl-[acyl-carrier protein] + NADP+ in the cytosol. 3-oxoacyl-[acyl-carrier-protein] reductase (n-C4:0) (EC 1.1.1.100), encoded by ERR1022396.contigs.RAST.CDS.2205 or ERR1022396.contigs.RAST.CDS.3425 or ERR1022396.contigs.RAST.CDS.1856 or ERR1022396.contigs.RAST.CDS.3513.
- (3R)-3-Hydroxyacyl-[acyl-carrier protein] -> But-2-enoyl-[acyl-carrier protein] + H2O in the cytosol. 3-hydroxyacyl-[acyl-carrier-protein] dehydratase (n-C4:0) (EC 4.2.1.59), no gene assigned.
- But-2-enoyl-[acyl-carrier protein] + H+ + NADH -> Butyryl-ACP (n-C4:0ACP) + NAD+ in the cytosol. enoyl-[acyl-carrier-protein] reductase (NADH) (n-C4:0) (EC 1.3.1.9), encoded by ERR1022396.contigs.RAST.CDS.4195.
- 12-methyl-trans-tridec-2-enoyl-ACP + H+ + NADH -> 12-methyl-tridecanoyl-ACP + NAD+ in the cytosol. 12-methyl-trans-tridec-2-enoyl-ACPNAD+ oxidoreductase (A-specific) (EC 1.3.1.9), encoded by ERR1022396.contigs.RAST.CDS.4195.
- 14-methyl-trans-pentadec-2-enoyl-ACP + H+ + NADH -> 14-methyl-pentadecanoyl-ACP + NAD+ in the cytosol. 14-methyl-trans-pentadec-2-enoyl-ACPNAD+ oxidoreductase (A-specific) (EC 1.3.1.9), encoded by ERR1022396.contigs.RAST.CDS.4195.
- 4-methyl-trans-pent-2-enoyl-ACP + H+ + NADH -> 4-methyl-pentanoyl-ACP + NAD+ in the cytosol. 4-methyl-trans-pent-2-enoyl-ACPNAD+ oxidoreductase (A-specific) (EC 1.3.1.9), encoded by ERR1022396.contigs.RAST.CDS.4195.
- 6-methyl-trans-hept-2-enoyl-ACP + H+ + NADH -> 6-methyl-heptanoyl-ACP + NAD+ in the cytosol. 6-methyl-trans-hept-2-enoyl-ACPNAD+ oxidoreductase (A-specific) (EC 1.3.1.9), encoded by ERR1022396.contigs.RAST.CDS.4195.
- 8-methyl-trans-non-2-enoyl-ACP + H+ + NADH -> 8-methyl-nonanoyl-ACP + NAD+ in the cytosol. 8-methyl-trans-non-2-enoyl-ACPNAD+ oxidoreductase (A-specific) (EC 1.3.1.9), encoded by ERR1022396.contigs.RAST.CDS.4195.
- ATP + CoA + tetradecanoate (n-C14:0) -> AMP + Diphosphate + Tetradecanoyl-CoA (n-C14:0CoA) in the cytosol. Fatty-Acid- Coenzyme A Ligase (Tetradecanoate) (EC 6.2.1.3), encoded by ERR1022396.contigs.RAST.CDS.2246 or ERR1022396.contigs.RAST.CDS.3829 or ERR1022396.contigs.RAST.CDS.1960 or ERR1022396.contigs.RAST.CDS.4637 or ERR1022396.contigs.RAST.CDS.3298.
- ATP + CoA + Hexadecanoate (n-C16:0) -> AMP + Palmitoyl-CoA (n-C16:0CoA) + Diphosphate in the cytosol. C160 Fatty Acid Activation (EC 6.2.1.3), encoded by ERR1022396.contigs.RAST.CDS.2246 or ERR1022396.contigs.RAST.CDS.3829 or ERR1022396.contigs.RAST.CDS.1960 or ERR1022396.contigs.RAST.CDS.4637 or ERR1022396.contigs.RAST.CDS.3298.
- ATP + CoA + Hexadecenoate (n-C16:1) <-> AMP + Hexadecenoyl-CoA (n-C16:1CoA) + Diphosphate in the cytosol. Fatty-Acid- Coenzyme A Ligase (Hexadecenoate), encoded by ERR1022396.contigs.RAST.CDS.3298 or ERR1022396.contigs.RAST.CDS.4637 or ERR1022396.contigs.RAST.CDS.1960 or ERR1022396.contigs.RAST.CDS.2246 or ERR1022396.contigs.RAST.CDS.3829.
- ATP + CoA + octadecanoate (n-C18:0) -> AMP + Diphosphate + Stearoyl-CoA (n-C18:0CoA) in the cytosol. C180 Fatty Acid Activation (EC 6.2.1.3), encoded by ERR1022396.contigs.RAST.CDS.4637 or ERR1022396.contigs.RAST.CDS.3298 or ERR1022396.contigs.RAST.CDS.2246 or ERR1022396.contigs.RAST.CDS.3829 or ERR1022396.contigs.RAST.CDS.1960.
- ATP + CoA + octadecenoate (n-C18:1) -> AMP + Octadecenoyl-CoA (n-C18:1CoA) + Diphosphate in the cytosol. C181 Fatty Acid Activation (EC 6.2.1.3), encoded by ERR1022396.contigs.RAST.CDS.1960 or ERR1022396.contigs.RAST.CDS.3829 or ERR1022396.contigs.RAST.CDS.2246 or ERR1022396.contigs.RAST.CDS.3298 or ERR1022396.contigs.RAST.CDS.4637.
- ATP + CoA + Fatty acid (Anteiso-C15:0) <-> fa4coa,Anteiso-C15:0 CoA Anteisopentadecanoyl-CoA + AMP + Diphosphate in the cytosol. fatty-acid--CoA ligase (ANTEISO15) (EC 6.2.1.3), encoded by ERR1022396.contigs.RAST.CDS.3298 or ERR1022396.contigs.RAST.CDS.4637 or ERR1022396.contigs.RAST.CDS.1960 or ERR1022396.contigs.RAST.CDS.3829 or ERR1022396.contigs.RAST.CDS.2246.
- ATP + CoA + Fatty acid (Anteiso-C17:0) <-> fa12coa,Anteiso-C17:0 CoA Anteisoheptadecanoyl-CoA + AMP + Diphosphate in the cytosol. fatty-acid--CoA ligase (ANTEISO17) (EC 6.2.1.3), encoded by ERR1022396.contigs.RAST.CDS.2246 or ERR1022396.contigs.RAST.CDS.3829 or ERR1022396.contigs.RAST.CDS.1960 or ERR1022396.contigs.RAST.CDS.4637 or ERR1022396.contigs.RAST.CDS.3298.
- ATP + CoA + Fatty acid (Iso-C14:0) <-> AMP + fa1coa,Iso-C14:0 CoA Isotetradecanoyl-CoA + Diphosphate in the cytosol. fatty-acid--CoA ligase (ISO14) (EC 6.2.1.3), encoded by ERR1022396.contigs.RAST.CDS.1960 or ERR1022396.contigs.RAST.CDS.2246 or ERR1022396.contigs.RAST.CDS.3829 or ERR1022396.contigs.RAST.CDS.3298 or ERR1022396.contigs.RAST.CDS.4637.
- ATP + CoA + Fatty acid (Iso-C15:0) <-> AMP + fa3coa,Iso-C15:0 CoA Isopentadecanoyl-CoA + Diphosphate in the cytosol. fatty-acid--CoA ligase (ISO15) (EC 6.2.1.3), encoded by ERR1022396.contigs.RAST.CDS.3298 or ERR1022396.contigs.RAST.CDS.4637 or ERR1022396.contigs.RAST.CDS.1960 or ERR1022396.contigs.RAST.CDS.3829 or ERR1022396.contigs.RAST.CDS.2246.
- ATP + CoA + Fatty acid (iso-C16:0) <-> AMP + fa6coa,Iso-C16:0 CoA Isohexadecanoyl-CoA + Diphosphate in the cytosol. fatty-acid--CoA ligase (ISO16) (EC 6.2.1.3), encoded by ERR1022396.contigs.RAST.CDS.4637 or ERR1022396.contigs.RAST.CDS.3298 or ERR1022396.contigs.RAST.CDS.2246 or ERR1022396.contigs.RAST.CDS.3829 or ERR1022396.contigs.RAST.CDS.1960.
- ATP + CoA + Fatty acid (Iso-C17:0) <-> AMP + fa11coa, Iso-C17:0 CoA Isoheptadecanoyl-CoA + Diphosphate in the cytosol. fatty-acid--CoA ligase (ISO17) (EC 6.2.1.3), encoded by ERR1022396.contigs.RAST.CDS.4637 or ERR1022396.contigs.RAST.CDS.3298 or ERR1022396.contigs.RAST.CDS.2246 or ERR1022396.contigs.RAST.CDS.3829 or ERR1022396.contigs.RAST.CDS.1960.

Genes: ERR1022396.contigs.RAST.CDS.2205, ERR1022396.contigs.RAST.CDS.3425, ERR1022396.contigs.RAST.CDS.1856, ERR1022396.contigs.RAST.CDS.3513, ERR1022396.contigs.RAST.CDS.2075, ERR1022396.contigs.RAST.CDS.3931, ERR1022396.contigs.RAST.CDS.3157, ERR1022396.contigs.RAST.CDS.4195, ERR1022396.contigs.RAST.CDS.2246, ERR1022396.contigs.RAST.CDS.3829, ERR1022396.contigs.RAST.CDS.1960, ERR1022396.contigs.RAST.CDS.4637, ERR1022396.contigs.RAST.CDS.3298

Subsystem: Fatty acid synthesis